A KEGG organism pathway
Organism: Imperialibacter roseus (Prokaryotes > Bacteria > Bacteroidota > Imperialibacter)
Projected from a reference pathway through KEGG orthologs, so not all of it need apply to this organism.
Only part of this genome's gene assignments is listed here.

## Reaction sequence 1
1) Starch => D-Glucose 1-phosphate. Starch + Orthophosphate <=> Amylose + D-Glucose 1-phosphate (R02111, EC 2.4.1.1). Catalysed by glycogen phosphorylase: glgP (RT717_20550); 4-alpha-glucanotransferase: RT717_13130.
2) D-Glucose 1-phosphate <=> D-Glucose 6-phosphate (R08639, EC 5.4.2.2). Catalysed by phosphoglucomutase: RT717_06440.

## Further reactions
- Amylose <=> Starch (R02110, EC 2.4.1.18). Catalysed by 1,4-alpha-glucan branching enzyme: RT717_26270.
- Starch => Maltodextrin. Starch + n H2O <=> (n+1) Maltodextrin (R11261, EC 3.2.1.68). Catalysed by isoamylase: glgX (RT717_01295).
- alpha,alpha-Trehalose => D-Glucose. alpha,alpha-Trehalose + H2O <=> 2 D-Glucose (R00010, EC 3.2.1.28). Catalysed by alpha,alpha-trehalase: treF (RT717_11900).
- D-Glucose 6-phosphate <=> D-Fructose 6-phosphate (R00771, EC 5.3.1.9). Catalysed by glucose-6-phosphate isomerase: pgi (RT717_06365).
- Cellobiose => D-Glucose. Cellobiose + H2O <=> 2 D-Glucose (R00306, EC 3.2.1.21). Catalysed by beta-glucosidase: bglX (RT717_08330), RT717_09060, RT717_09765; beta-glucosidase: RT717_00805.
- Cellodextrin => Cellobiose + D-Glucose. Cellodextrin + (n-2) H2O <=> (n-2) D-Glucose + Cellobiose (R02887, EC 3.2.1.21). Catalysed by beta-glucosidase: bglX, RT717_09060, RT717_09765; beta-glucosidase: RT717_00805.
- Starch <=> Dextrin + Maltose (R02112, EC 3.2.1.1). Catalysed by alpha-amylase: RT717_02920.
- Maltose => D-Glucose + Amylose. Amylose + n D-Glucose <=> n Maltose (R05196, EC 2.4.1.25). Catalysed by 4-alpha-glucanotransferase: RT717_13130.
- Maltodextrin => Maltose. Maltodextrin + H2O <=> Maltose (R11262, EC 3.2.1.1). Catalysed by alpha-amylase: RT717_02920.
- beta-D-Glucoside => D-Glucose. beta-D-Glucoside + H2O <=> D-Glucose + ROH (R03527, EC 3.2.1.21). Catalysed by beta-glucosidase: bglX, RT717_09060, RT717_09765; beta-glucosidase: RT717_00805.

Name of this pathway: Starch and sucrose metabolism - Imperialibacter roseus
KEGG pathway iro00500
Class: Metabolism > Carbohydrate metabolism
